# Amino acid metabolism > biosynthesis > shikimate family > tryptophan > anthranilate synthase heterodimer > subunit alpha

Organism: Olea europaea
Source: MapMan bin assignment (PLAZA 5.0)

Genes assigned to this bin (6):
- Oeu001567.1
- Oeu019858.1
- Oeu045531.1
- Oeu001566.1
- Oeu025650.1
- Oeu028598.1

Identifier: 4.1.5.3.1.1
Parent bin: Amino acid metabolism > biosynthesis > shikimate family > tryptophan > anthranilate synthase heterodimer
